Organism: Gossypium hirsutum
Source: MapMan bin assignment (PLAZA 5.0)

Genes assigned to this bin (6):
Gohir.A01G034500, Gohir.A10G172400, Gohir.D01G023541, Gohir.D09G227800, Gohir.D10G178801, Gohir.D10G178901

MapMan bin: Lipid metabolism > fatty acid biosynthesis > citrate shuttle > ATP-dependent citrate lyase heterodimer > beta chain
Identifier: 5.1.1.2.2
Parent bin: Lipid metabolism > fatty acid biosynthesis > citrate shuttle > ATP-dependent citrate lyase heterodimer
